Homologous recombination - Candidatus Chazhemtobacterium aquaticus
KEGG pathway caqa03440
Organism: Candidatus Chazhemtobacterium aquaticus (Prokaryotes > Bacteria > Bacteria incertae sedis > Chazhemtobacterium)
Projected from a reference pathway through KEGG orthologs, so not all of it need apply to this organism.
Only part of this genome's gene assignments is listed here.
Class: Genetic Information Processing > Replication and repair

Homologous recombination (HR) is essential for the accurate repair of DNA double-strand breaks (DSBs), potentially lethal lesions. HR takes place in the late S-G2 phase of the cell cycle and involves the generation of a single-stranded region of DNA, followed by strand invasion, formation of a Holliday junction, DNA synthesis using the intact strand as a template, branch migration and resolution. It is investigated that RecA/Rad51 family proteins play a central role. The breast cancer susceptibility protein Brca2 and the RecQ helicase BLM (Bloom syndrome mutated) are tumor suppressors that maintain genome integrity, at least in part, through HR.

[Genes]
- MICH65_0286: Polyribonucleotide nucleotidyltransferase [K00962; EC 2.7.7.8]
- MICH65_0691: DNA polymerase III, delta subunit [K02341; EC 2.7.7.7]
- MICH65_0743: Single-stranded DNA-binding protein [K03111]
- MICH65_0550: DNA recombination and repair protein RecO [K03584]
- MICH65_0063: DNA recombination and repair protein RecF [K03629]
- MICH65_0259: ATP-dependent DNA helicase UvrD/PcrA [K03657; EC 5.6.2.4]
